L-serine biosynthesis in Thermoclostridium caenicola

Class: Amino-acid biosynthesis. Proteins placed by automatic annotation (unreviewed entries).

Sub-pathway: L-serine from 3-phospho-D-glycerate
Step 1 of 3: phosphoglycerate dehydrogenase (EC 1.1.1.95); 2-oxoglutarate reductase (EC 1.1.1.399). Genes: SAMN05444373_10018 (A0A1M6AEX7)
  (2R)-3-phosphoglycerate + NAD(+) = 3-phosphooxypyruvate + NADH + H(+) [RHEA:12641]
  (R)-2-hydroxyglutarate + NAD(+) = 2-oxoglutarate + NADH + H(+) [RHEA:49612]
Step 2 of 3: phosphoserine transaminase (EC 2.6.1.52). Genes: SAMN05444373_100213 (A0A1M6AZ86)
  O-phospho-L-serine + 2-oxoglutarate = 3-phosphooxypyruvate + L-glutamate [RHEA:14329]
